One subsystem of EMBL GEMs Psychroflexus halocasei DSM 23581, a genome-scale metabolic model of Psychroflexus halocasei DSM 23581: 102 reactions and 29 genes.
The model file names no subsystems; reactions are grouped by the subsystem or pathway that their identifiers have in BiGG, VMH, KEGG or MetaCyc, so a group may be only a fragment of its pathway.

1. 3-oxoacyl-[acyl-carrier-protein] reductase (n-C4:0), EC 1.1.1.100
   Acetoacetyl-ACP + H+ + NADPH <-> (3R)-3-Hydroxyacyl-[acyl-carrier protein] + NADP+  (cytosol)
   Genes: WP_093240143.1 or WP_093241353.1 or WP_093241535.1 or WP_093244186.1

2. 3-hydroxyacyl-[acyl-carrier-protein] dehydratase (n-C4:0), EC 4.2.1.58
   (3R)-3-Hydroxyacyl-[acyl-carrier protein] -> But-2-enoyl-[acyl-carrier protein] + H2O  (cytosol)

3. Enoyl-[acyl-carrier-protein] reductase (NADH) (n-C4:0), EC 2.3.1.-
   But-2-enoyl-[acyl-carrier protein] + H+ + NADH -> Butyryl-ACP (n-C4:0ACP) + NAD+  (cytosol)
   Genes: WP_093239652.1 or WP_093243984.1

4. 3-oxoacyl-[acyl-carrier-protein] synthase (n-C6:0), EC 2.3.1.86
   Butyryl-ACP (n-C4:0ACP) + H+ + Malonyl-[acyl-carrier protein] -> 3-Oxohexanoyl-[acyl-carrier protein] + Acyl carrier protein + CO2  (cytosol)
   Genes: WP_093238638.1 or WP_093238667.1

5. 3-oxoacyl-[acyl-carrier-protein] reductase (n-C6:0), EC 2.3.1.86
   3-Oxohexanoyl-[acyl-carrier protein] + H+ + NADPH <-> (R)-3-Hydroxyhexanoyl-[acyl-carrier protein] + NADP+  (cytosol)
   Genes: WP_093240143.1 or WP_093241353.1 or WP_093241535.1 or WP_093244186.1

6. 3-hydroxyacyl-[acyl-carrier-protein] dehydratase (n-C6:0), EC 4.2.1.59
   (R)-3-Hydroxyhexanoyl-[acyl-carrier protein] -> H2O + Trans-Hex-2-enoyl-[acyl-carrier protein]  (cytosol)

7. Enoyl-[acyl-carrier-protein] reductase (NADH) (n-C6:0), EC 2.3.1.-
   H+ + NADH + Trans-Hex-2-enoyl-[acyl-carrier protein] -> Hexanoyl-ACP (n-C6:0ACP) + NAD+  (cytosol)
   Genes: WP_093239652.1 or WP_093243984.1

8. 3-oxoacyl-[acyl-carrier-protein] synthase (n-C8:0), EC 2.3.1.86
   H+ + Hexanoyl-ACP (n-C6:0ACP) + Malonyl-[acyl-carrier protein] -> 3-Oxooctanoyl-[acyl-carrier protein] + Acyl carrier protein + CO2  (cytosol)
   Genes: WP_093238638.1 or WP_093238667.1

9. 3-oxoacyl-[acyl-carrier-protein] reductase (n-C8:0), EC 2.3.1.86
   3-Oxooctanoyl-[acyl-carrier protein] + H+ + NADPH <-> (R)-3-Hydroxyoctanoyl-[acyl-carrier protein] + NADP+  (cytosol)
   Genes: WP_093240143.1 or WP_093241353.1 or WP_093241535.1 or WP_093244186.1

10. 3-hydroxyacyl-[acyl-carrier-protein] dehydratase (n-C8:0), EC 4.2.1.59
   (R)-3-Hydroxyoctanoyl-[acyl-carrier protein] -> H2O + Trans-Oct-2-enoyl-[acyl-carrier protein]  (cytosol)

11. Enoyl-[acyl-carrier-protein] reductase (NADH) (n-C8:0), EC 2.3.1.-
   H+ + NADH + Trans-Oct-2-enoyl-[acyl-carrier protein] -> NAD+ + Octanoyl-ACP (n-C8:0ACP)  (cytosol)
   Genes: WP_093239652.1 or WP_093243984.1

12. 3-oxoacyl-[acyl-carrier-protein] synthase (n-C10:0), EC 2.3.1.86
   H+ + Malonyl-[acyl-carrier protein] + Octanoyl-ACP (n-C8:0ACP) -> 3-Oxodecanoyl-[acyl-carrier protein] + Acyl carrier protein + CO2  (cytosol)
   Genes: WP_093238638.1 or WP_093238667.1

13. 3-oxoacyl-[acyl-carrier-protein] reductase (n-C10:0), EC 2.3.1.86
   3-Oxodecanoyl-[acyl-carrier protein] + H+ + NADPH <-> (R)-3-Hydroxydecanoyl-[acyl-carrier protein] + NADP+  (cytosol)
   Genes: WP_093240143.1 or WP_093241353.1 or WP_093241535.1 or WP_093244186.1

14. 3-hydroxyacyl-[acyl-carrier-protein] dehydratase (n-C10:0), EC 4.2.1.59
   (R)-3-Hydroxydecanoyl-[acyl-carrier protein] -> H2O + Trans-Dec-2-enoyl-[acyl-carrier protein]  (cytosol)

15. Enoyl-[acyl-carrier-protein] reductase (NADH) (n-C10:0), EC 2.3.1.-
   H+ + NADH + Trans-Dec-2-enoyl-[acyl-carrier protein] -> Decanoyl-ACP (n-C10:0ACP) + NAD+  (cytosol)
   Genes: WP_093239652.1 or WP_093243984.1

16. 3-oxoacyl-[acyl-carrier-protein] synthase (n-C12:0), EC 2.3.1.86
   Decanoyl-ACP (n-C10:0ACP) + H+ + Malonyl-[acyl-carrier protein] -> 3-Oxododecanoyl-[acyl-carrier protein] + Acyl carrier protein + CO2  (cytosol)
   Genes: WP_093238638.1 or WP_093238667.1

17. 3-oxoacyl-[acyl-carrier-protein] reductase (n-C12:0), EC 2.3.1.86
   3-Oxododecanoyl-[acyl-carrier protein] + H+ + NADPH <-> (R)-3-Hydroxydodecanoyl-[acyl-carrier protein] + NADP+  (cytosol)
   Genes: WP_093240143.1 or WP_093241353.1 or WP_093241535.1 or WP_093244186.1

18. 3-hydroxyacyl-[acyl-carrier-protein] dehydratase (n-C12:0), EC 4.2.1.59
   (R)-3-Hydroxydodecanoyl-[acyl-carrier protein] -> H2O + Trans-Dodec-2-enoyl-[acyl-carrier protein]  (cytosol)

19. Enoyl-[acyl-carrier-protein] reductase (NADH) (n-C12:0), EC 2.3.1.-
   H+ + NADH + Trans-Dodec-2-enoyl-[acyl-carrier protein] -> Dodecanoyl-ACP (n-C12:0ACP) + NAD+  (cytosol)
   Genes: WP_093239652.1 or WP_093243984.1

20. 3-oxoacyl-[acyl-carrier-protein] synthase (n-C14:0), EC 2.3.1.86
   Dodecanoyl-ACP (n-C12:0ACP) + H+ + Malonyl-[acyl-carrier protein] -> 3-Oxotetradecanoyl-[acyl-carrier protein] + Acyl carrier protein + CO2  (cytosol)
   Genes: WP_093238638.1 or WP_093238667.1

21. 3-oxoacyl-[acyl-carrier-protein] reductase (n-C14:0), EC 2.3.1.86
   3-Oxotetradecanoyl-[acyl-carrier protein] + H+ + NADPH <-> (R)-3-Hydroxytetradecanoyl-[acyl-carrier protein] + NADP+  (cytosol)
   Genes: WP_093240143.1 or WP_093241353.1 or WP_093241535.1 or WP_093244186.1

22. 3-hydroxyacyl-[acyl-carrier-protein] dehydratase (n-C14:0), EC 4.2.1.59
   (R)-3-Hydroxytetradecanoyl-[acyl-carrier protein] -> H2O + Trans-Tetradec-2-enoyl-[acyl-carrier protein]  (cytosol)

23. Enoyl-[acyl-carrier-protein] reductase (NADH) (n-C14:0), EC 2.3.1.-
   H+ + NADH + Trans-Tetradec-2-enoyl-[acyl-carrier protein] -> Myristoyl-ACP (n-C14:0ACP) + NAD+  (cytosol)
   Genes: WP_093239652.1 or WP_093243984.1

24. 3-oxoacyl-[acyl-carrier-protein] synthase (n-C16:0), EC 2.3.1.86
   H+ + Malonyl-[acyl-carrier protein] + Myristoyl-ACP (n-C14:0ACP) -> 3-Oxohexadecanoyl-[acyl-carrier protein] + Acyl carrier protein + CO2  (cytosol)
   Genes: WP_093238638.1 or WP_093238667.1

25. 3-oxoacyl-[acyl-carrier-protein] reductase (n-C16:0), EC 2.3.1.86
   3-Oxohexadecanoyl-[acyl-carrier protein] + H+ + NADPH <-> R-3-hydroxypalmitoyl-[acyl-carrier protein] + NADP+  (cytosol)
   Genes: WP_093240143.1 or WP_093241353.1 or WP_093241535.1 or WP_093244186.1

26. 3-hydroxyacyl-[acyl-carrier-protein] dehydratase (n-C16:0), EC 4.2.1.59
   R-3-hydroxypalmitoyl-[acyl-carrier protein] -> H2O + Trans-Hexadec-2-enoyl-[acyl-carrier protein]  (cytosol)

27. Enoyl-[acyl-carrier-protein] reductase (NADH) (n-C16:0), EC 1.3.1.9
   H+ + NADH + Trans-Hexadec-2-enoyl-[acyl-carrier protein] -> NAD+ + Palmitoyl-ACP (n-C16:0ACP)  (cytosol)
   Genes: WP_093239652.1 or WP_093243984.1

28. 3-oxoacyl-[acyl-carrier-protein] synthase (n-C18:0), EC 2.3.1.41
   H+ + Malonyl-[acyl-carrier protein] + Palmitoyl-ACP (n-C16:0ACP) -> 3-Oxooctadecanoyl-[acyl-carrier protein] + Acyl carrier protein + CO2  (cytosol)
   Genes: WP_093238638.1 or WP_093238667.1

29. 3-oxoacyl-[acyl-carrier-protein] reductase (n-C18:0), EC 1.1.1.100
   3-Oxooctadecanoyl-[acyl-carrier protein] + H+ + NADPH <-> (R)-3-Hydroxyoctadecanoyl-[acyl-carrier protein] + NADP+  (cytosol)
   Genes: WP_093240143.1 or WP_093241353.1 or WP_093241535.1 or WP_093244186.1

30. 3-hydroxyacyl-[acyl-carrier-protein] dehydratase (n-C18:0), EC 4.2.1.61
   (R)-3-Hydroxyoctadecanoyl-[acyl-carrier protein] -> H2O + Trans-octadec-2-enoyl-[acyl-carrier protein]  (cytosol)

31. Enoyl-[acyl-carrier-protein] reductase (NADH) (n-C18:0), EC 1.3.1.9
   H+ + NADH + Trans-octadec-2-enoyl-[acyl-carrier protein] -> NAD+ + Octadecanoyl-ACP (n-C18:0ACP)  (cytosol)
   Genes: WP_093239652.1 or WP_093243984.1

32. Enoyl-[acyl-carrier-protein] reductase (NADPH) (n-C18:0), EC 1.3.1.10
   H+ + NADPH + Trans-octadec-2-enoyl-[acyl-carrier protein] -> NADP+ + Octadecanoyl-ACP (n-C18:0ACP)  (cytosol)
   Genes: WP_093239652.1

33. Acyl-[acyl-carrier-protein] synthetase (n-C14:0), EC 6.2.1.20
   Acyl carrier protein + ATP + Tetradecanoate (n-C14:0) -> AMP + Myristoyl-ACP (n-C14:0ACP) + Diphosphate  (cytosol)

34. Fatty-acyl-ACP hydrolase, EC 3.1.2.14
   H2O + Myristoyl-ACP (n-C14:0ACP) -> Acyl carrier protein + H+ + Tetradecanoate (n-C14:0)  (cytosol)
   Genes: WP_093240164.1

35. Acyl-[acyl-carrier-protein] synthetase  (n-C18:0), EC 6.2.1.20
   Acyl carrier protein + ATP + Octadecanoate (n-C18:0) -> AMP + Octadecanoyl-ACP (n-C18:0ACP) + Diphosphate  (cytosol)

36. Acyl-[acyl-carrier-protein] synthetase  (n-C12:0), EC 6.2.1.
   Acyl carrier protein + ATP + Dodecanoate (n-C12:0) -> AMP + Dodecanoyl-ACP (n-C12:0ACP) + Diphosphate  (cytosol)

37. Fatty-acyl-ACP hydrolase, EC 3.1.2.21
   Dodecanoyl-ACP (n-C12:0ACP) + H2O -> Acyl carrier protein + Dodecanoate (n-C12:0) + H+  (cytosol)
   Genes: WP_093240164.1

38. Acyl-[acyl-carrier-protein] synthetase  (n-C10:0), EC 6.2.1.20
   Acyl carrier protein + ATP + Decanoate (n-C10:0) -> AMP + Decanoyl-ACP (n-C10:0ACP) + Diphosphate  (cytosol)

39. Fatty-acyl-ACP hydrolase, EC 3.1.2.21
   Decanoyl-ACP (n-C10:0ACP) + H2O -> Acyl carrier protein + Decanoate (n-C10:0) + H+  (cytosol)
   Genes: WP_093240164.1

40. Acyl-[acyl-carrier-protein] synthetase  (n-C8:0), EC 6.2.1.
   Acyl carrier protein + ATP + Octanoate (n-C8:0) -> AMP + Octanoyl-ACP (n-C8:0ACP) + Diphosphate  (cytosol)

41. Fatty-acyl-ACP hydrolase, EC 3.1.2.21
   H2O + Octanoyl-ACP (n-C8:0ACP) -> Acyl carrier protein + H+ + Octanoate (n-C8:0)  (cytosol)
   Genes: WP_093240164.1

42. Fatty-acyl-ACP hydrolase, EC 3.1.2.14
   H2O + Palmitoyl-ACP (n-C16:0ACP) -> Acyl carrier protein + H+ + Hexadecanoate (n-C16:0)  (cytosol)
   Genes: WP_093240164.1

43. Enoyl-[acyl-carrier-protein] reductase (NADPH) (n-C16:0), EC 1.3.1.10
   H+ + NADPH + Trans-Hexadec-2-enoyl-[acyl-carrier protein] -> NADP+ + Palmitoyl-ACP (n-C16:0ACP)  (cytosol)
   Genes: WP_093239652.1

44. Enoyl-[acyl-carrier-protein] reductase (NADPH) (n-C14:0), EC 2.3.1.86
   H+ + NADPH + Trans-Tetradec-2-enoyl-[acyl-carrier protein] -> Myristoyl-ACP (n-C14:0ACP) + NADP+  (cytosol)
   Genes: WP_093239652.1

45. Enoyl-[acyl-carrier-protein] reductase (NADPH) (n-C12:0), EC 2.3.1.86
   H+ + NADPH + Trans-Dodec-2-enoyl-[acyl-carrier protein] -> Dodecanoyl-ACP (n-C12:0ACP) + NADP+  (cytosol)
   Genes: WP_093239652.1

46. Enoyl-[acyl-carrier-protein] reductase (NADPH) (n-C10:0), EC 2.3.1.86
   H+ + NADPH + Trans-Dec-2-enoyl-[acyl-carrier protein] -> Decanoyl-ACP (n-C10:0ACP) + NADP+  (cytosol)
   Genes: WP_093239652.1

47. Trans-2-decenoyl-ACP isomerase
   Trans-Dec-2-enoyl-[acyl-carrier protein] <-> Cis-dec-3-enoyl-[acyl-carrier protein] (n-C10:1)  (cytosol)

48. 3-oxoacyl-[acyl-carrier-protein] synthase (n-C12:1), EC 2.3.1.41
   Cis-dec-3-enoyl-[acyl-carrier protein] (n-C10:1) + H+ + Malonyl-[acyl-carrier protein] -> 3-oxo-cis-dodec-5-enoyl-[acyl-carrier protein] + Acyl carrier protein + CO2  (cytosol)
   Genes: WP_093238638.1 or WP_093238667.1

49. 3-oxoacyl-[acyl-carrier-protein] reductase (n-C12:1), EC 1.1.1.100
   3-oxo-cis-dodec-5-enoyl-[acyl-carrier protein] + H+ + NADPH -> (R)-3-hydroxy-cis-dodec-5-enoyl-[acyl-carrier protein] + NADP+  (cytosol)
   Genes: WP_093240143.1 or WP_093241353.1 or WP_093241535.1 or WP_093244186.1

50. 3-hydroxyacyl-[acyl-carrier-protein] dehydratase (n-C12:1), EC 4.2.1.61
   (R)-3-hydroxy-cis-dodec-5-enoyl-[acyl-carrier protein] -> H2O + Trans-3-cis-5-dodecenoyl-[acyl-carrier protein]  (cytosol)

51. Enoyl-[acyl-carrier-protein] reductase (NADH) (n-C12:1), EC 1.3.1.9
   H+ + NADH + Trans-3-cis-5-dodecenoyl-[acyl-carrier protein] -> Cis-dodec-5-enoyl-[acyl-carrier protein] (n-C12:1) + NAD+  (cytosol)
   Genes: WP_093239652.1 or WP_093243984.1

52. 3-oxoacyl-[acyl-carrier-protein] synthase (n-C14:1), EC 2.3.1.41
   Cis-dodec-5-enoyl-[acyl-carrier protein] (n-C12:1) + H+ + Malonyl-[acyl-carrier protein] -> 3-oxo-cis-myristol-7-eoyl-[acyl-carrier protein] + Acyl carrier protein + CO2  (cytosol)
   Genes: WP_093238638.1 or WP_093238667.1

53. 3-oxoacyl-[acyl-carrier-protein] reductase (n-C14:1), EC 1.1.1.100
   3-oxo-cis-myristol-7-eoyl-[acyl-carrier protein] + H+ + NADPH -> (R)-3-hydroxy-cis-myristol-7-eoyl-[acyl-carrier protein] + NADP+  (cytosol)
   Genes: WP_093240143.1 or WP_093241353.1 or WP_093241535.1 or WP_093244186.1

54. 3-hydroxyacyl-[acyl-carrier-protein] dehydratase (n-C14:1), EC 4.2.1.61
   (R)-3-hydroxy-cis-myristol-7-eoyl-[acyl-carrier protein] -> H2O + Trans-3-cis-7-myristoleoyl-[acyl-carrier protein]  (cytosol)

55. Enoyl-[acyl-carrier-protein] reductase (NADH) (n-C14:1), EC 1.3.1.9
   H+ + NADH + Trans-3-cis-7-myristoleoyl-[acyl-carrier protein] -> NAD+ + Cis-tetradec-7-enoyl-[acyl-carrier protein] (n-C14:1)  (cytosol)
   Genes: WP_093239652.1 or WP_093243984.1

56. 3-oxoacyl-[acyl-carrier-protein] synthase (n-C16:1), EC 2.3.1.41
   H+ + Malonyl-[acyl-carrier protein] + Cis-tetradec-7-enoyl-[acyl-carrier protein] (n-C14:1) -> 3-oxo-cis-palm-9-eoyl-[acyl-carrier protein] + Acyl carrier protein + CO2  (cytosol)
   Genes: WP_093238638.1 or WP_093238667.1

57. 3-oxoacyl-[acyl-carrier-protein] reductase (n-C16:1), EC 1.1.1.100
   3-oxo-cis-palm-9-eoyl-[acyl-carrier protein] + H+ + NADPH -> (R)-3-hydroxy-cis-palm-9-eoyl-[acyl-carrier protein] + NADP+  (cytosol)
   Genes: WP_093240143.1 or WP_093241353.1 or WP_093241535.1 or WP_093244186.1

58. 3-hydroxyacyl-[acyl-carrier-protein] dehydratase (n-C16:1), EC 4.2.1.61
   (R)-3-hydroxy-cis-palm-9-eoyl-[acyl-carrier protein] -> H2O + Trans-3-cis-9-palmitoleoyl-[acyl-carrier protein]  (cytosol)

59. Enoyl-[acyl-carrier-protein] reductase (NADH) (n-C16:1), EC 1.3.1.9
   H+ + NADH + Trans-3-cis-9-palmitoleoyl-[acyl-carrier protein] -> Cis-hexadec-9-enoyl-[acyl-carrier protein] (n-C16:1) + NAD+  (cytosol)
   Genes: WP_093239652.1 or WP_093243984.1

60. 3-oxoacyl-[acyl-carrier-protein] synthase (n-C18:1), EC 2.3.1.179
   H+ + Cis-hexadec-9-enoyl-[acyl-carrier protein] (n-C16:1) + Malonyl-[acyl-carrier protein] -> 3-oxo-cis-vacc-11-enoyl-[acyl-carrier protein] + Acyl carrier protein + CO2  (cytosol)
   Genes: WP_093238638.1 or WP_093238667.1

61. 3-oxoacyl-[acyl-carrier-protein] reductase (n-C18:1), EC 1.1.1.100
   3-oxo-cis-vacc-11-enoyl-[acyl-carrier protein] + H+ + NADPH -> (R)-3-hydroxy-cis-vacc-11-enoyl-[acyl-carrier protein] + NADP+  (cytosol)
   Genes: WP_093240143.1 or WP_093241353.1 or WP_093241535.1 or WP_093244186.1

62. 3-hydroxyacyl-[acyl-carrier-protein] dehydratase (n-C18:1), EC 4.2.1.61
   (R)-3-hydroxy-cis-vacc-11-enoyl-[acyl-carrier protein] -> H2O + Trans-3-cis-11-vacceoyl-[acyl-carrier protein]  (cytosol)

63. Enoyl-[acyl-carrier-protein] reductase (NADH) (n-C18:1), EC 1.3.1.9
   H+ + NADH + Trans-3-cis-11-vacceoyl-[acyl-carrier protein] -> NAD+ + Cis-octadec-11-enoyl-[acyl-carrier protein] (n-C18:1)  (cytosol)
   Genes: WP_093239652.1 or WP_093243984.1

64. Enoyl-[acyl-carrier-protein] reductase (NADPH) (n-C18:1), EC 1.3.1.10
   H+ + NADPH + Trans-3-cis-11-vacceoyl-[acyl-carrier protein] -> NADP+ + Cis-octadec-11-enoyl-[acyl-carrier protein] (n-C18:1)  (cytosol)
   Genes: WP_093239652.1

65. Fatty-acyl-ACP hydrolase, EC 3.1.2.14
   H2O + Cis-hexadec-9-enoyl-[acyl-carrier protein] (n-C16:1) -> Acyl carrier protein + H+ + Hexadecenoate (n-C16:1)  (cytosol)
   Genes: WP_093240164.1

66. Enoyl-[acyl-carrier-protein] reductase (NADPH) (n-C16:1), EC 1.3.1.10
   H+ + NADPH + Trans-3-cis-9-palmitoleoyl-[acyl-carrier protein] -> Cis-hexadec-9-enoyl-[acyl-carrier protein] (n-C16:1) + NADP+  (cytosol)
   Genes: WP_093239652.1

67. Fatty-acyl-ACP hydrolase, EC 3.1.2.14
   H2O + Cis-tetradec-7-enoyl-[acyl-carrier protein] (n-C14:1) -> Acyl carrier protein + H+ + Tetradecenoate (n-C14:1)  (cytosol)
   Genes: WP_093240164.1

68. Enoyl-[acyl-carrier-protein] reductase (NADPH) (n-C14:1), EC 1.3.1.10
   H+ + NADPH + Trans-3-cis-7-myristoleoyl-[acyl-carrier protein] -> NADP+ + Cis-tetradec-7-enoyl-[acyl-carrier protein] (n-C14:1)  (cytosol)
   Genes: WP_093239652.1

69. Enoyl-[acyl-carrier-protein] reductase (NADPH) (n-C12:1), EC 1.3.1.10
   H+ + NADPH + Trans-3-cis-5-dodecenoyl-[acyl-carrier protein] -> Cis-dodec-5-enoyl-[acyl-carrier protein] (n-C12:1) + NADP+  (cytosol)
   Genes: WP_093239652.1

70. Enoyl-[acyl-carrier-protein] reductase (NADPH) (n-C8:0), EC 2.3.1.86
   H+ + NADPH + Trans-Oct-2-enoyl-[acyl-carrier protein] -> NADP+ + Octanoyl-ACP (n-C8:0ACP)  (cytosol)
   Genes: WP_093239652.1

71. Enoyl-[acyl-carrier-protein] reductase (NADPH) (n-C6:0), EC 2.3.1.86
   H+ + NADPH + Trans-Hex-2-enoyl-[acyl-carrier protein] -> Hexanoyl-ACP (n-C6:0ACP) + NADP+  (cytosol)
   Genes: WP_093239652.1

72. Enoyl-[acyl-carrier-protein] reductase (NADPH) (n-C4:0), EC 2.3.1.86
   But-2-enoyl-[acyl-carrier protein] + H+ + NADPH -> Butyryl-ACP (n-C4:0ACP) + NADP+  (cytosol)
   Genes: WP_093239652.1

73. D-alanine-D-alanine ligase (reversible), EC 6.3.2.4
   2 D-Alanine + ATP <-> ADP + D-Alanyl-D-alanine + H+ + Phosphate  (cytosol)
   Genes: WP_093239016.1

74. UDP-N-acetylmuramoyl-L-alanyl-D-glutamyl-meso-2,6-diaminopimeloyl-D-alanyl-D-alanine synthetase, EC 6.3.2.10
   D-Alanyl-D-alanine + ATP + UDP-N-acetylmuramoyl-L-alanyl-D-gamma-glutamyl-meso-2,6-diaminopimelate -> ADP + H+ + Phosphate + UDP-N-acetylmuramoyl-L-alanyl-D-glutamyl-meso-2,6-diaminopimeloyl-D-alanyl-D-alanine  (cytosol)
   Genes: WP_093237662.1

75. Phospho-N-acetylmuramoyl-pentapeptide-transferase (meso-2,6-diaminopimelate), EC 2.7.8.13
   Undecaprenyl phosphate + UDP-N-acetylmuramoyl-L-alanyl-D-glutamyl-meso-2,6-diaminopimeloyl-D-alanyl-D-alanine -> Undecaprenyl-diphospho-N-acetylmuramoyl-L-alanyl-D-glutamyl-meso-2,6-diaminopimeloyl-D-alanyl-D-alanine + UMP  (cytosol)
   Genes: WP_093239771.1

76. UDP-N-acetylglucosamine-N-acetylmuramyl-(pentapeptide)pyrophosphoryl-undecaprenol N-acetylglucosamine transferase, EC 2.4.1.227
   UDP-N-acetyl-D-glucosamine + Undecaprenyl-diphospho-N-acetylmuramoyl-L-alanyl-D-glutamyl-meso-2,6-diaminopimeloyl-D-alanyl-D-alanine -> H+ + Undecaprenyl-diphospho-N-acetylmuramoyl-(N-acetylglucosamine)-L-ala-D-glu-meso-2,6-diaminopimeloyl-D-ala-D-ala + UDP  (cytosol)
   Genes: WP_093239758.1

77. Fatty-acid-CoA thioesterase (tetradecanoate), EC 3.1.2.2
   H2O + Tetradecanoyl-CoA (n-C14:0CoA) -> CoA + H+ + Tetradecanoate (n-C14:0)  (cytosol)
   Genes: WP_093244275.1

78. Fatty-acid-CoA thioesterase (hexadecanoate), EC 3.1.2.22
   H2O + Palmitoyl-CoA (n-C16:0CoA) -> CoA + H+ + Hexadecanoate (n-C16:0)  (cytosol)
   Genes: WP_093244275.1

79. Fatty-acid-CoA ligase (tetradecenoate transport via vectoral Co-A coupling)
   ATP [cytosol] + CoA [cytosol] + H+ [periplasm] + Tetradecenoate (n-C14:1) [periplasm] -> AMP [cytosol] + H+ [cytosol] + Diphosphate [cytosol] + Tetradecenoyl-CoA (n-C14:1CoA) [cytosol]

80. Fatty-acid-CoA ligase (hexadecenoate transport via vectoral Co-A coupling)
   ATP [cytosol] + CoA [cytosol] + H+ [periplasm] + Hexadecenoate (n-C16:1) [periplasm] -> AMP [cytosol] + H+ [cytosol] + Hexadecenoyl-CoA (n-C16:1CoA) [cytosol] + Diphosphate [cytosol]

81. Fatty-acid-CoA thioesterase (hexadecenoate)
   H2O + Hexadecenoyl-CoA (n-C16:1CoA) -> CoA + H+ + Hexadecenoate (n-C16:1)  (cytosol)
   Genes: WP_093244275.1

82. Fatty-acid-CoA ligase (octadecanoate transport via vectoral Co-A coupling)
   ATP [cytosol] + CoA [cytosol] + H+ [periplasm] + Octadecanoate (n-C18:0) [periplasm] -> AMP [cytosol] + H+ [cytosol] + Diphosphate [cytosol] + Stearoyl-CoA (n-C18:0CoA) [cytosol]

83. Fatty-acid-CoA thioesterase (octadecanoate), EC 3.1.2.2
   H2O + Stearoyl-CoA (n-C18:0CoA) -> CoA + H+ + Octadecanoate (n-C18:0)  (cytosol)

84. Fatty-acid-CoA ligase (octadecenoate transport via vectoral Co-A coupling)
   ATP [cytosol] + CoA [cytosol] + H+ [periplasm] + Octadecenoate (n-C18:1) [periplasm] -> AMP [cytosol] + H+ [cytosol] + Octadecenoyl-CoA (n-C18:1CoA) [cytosol] + Diphosphate [cytosol]

85. Fatty-acid-CoA thioesterase (octadecenoate)
   H2O + Octadecenoyl-CoA (n-C18:1CoA) -> CoA + H+ + Octadecenoate (n-C18:1)  (cytosol)

86. Glucosamine-1-phosphate N-acetyltransferase, EC 2.3.1.157
   Acetyl-CoA + D-Glucosamine 1-phosphate -> N-Acetyl-D-glucosamine 1-phosphate + CoA + H+  (cytosol)
   Genes: WP_093240190.1

87. UDP-N-acetylglucosamine diphosphorylase, EC 2.7.7.23
   N-Acetyl-D-glucosamine 1-phosphate + H+ + UTP -> Diphosphate + UDP-N-acetyl-D-glucosamine  (cytosol)
   Genes: WP_093240190.1

88. UDP-N-acetylglucosamine 1-carboxyvinyltransferase, EC 2.5.1.7
   Phosphoenolpyruvate + UDP-N-acetyl-D-glucosamine -> Phosphate + UDP-N-acetyl-3-O-(1-carboxyvinyl)-D-glucosamine  (cytosol)
   Genes: WP_093239360.1

89. UDP-N-acetylenolpyruvoylglucosamine reductase, EC 1.3.1.98
   H+ + NADPH + UDP-N-acetyl-3-O-(1-carboxyvinyl)-D-glucosamine -> NADP+ + UDP-N-acetylmuramate  (cytosol)
   Genes: WP_093242298.1

90. UDP-N-acetylmuramoyl-L-alanine synthetase, EC 6.3.2.8
   L-Alanine + ATP + UDP-N-acetylmuramate -> ADP + H+ + Phosphate + UDP-N-acetylmuramoyl-L-alanine  (cytosol)
   Genes: WP_093237935.1 or WP_093239753.1

91. UDP-N-acetylmuramoyl-L-alanyl-D-glutamate synthetase, EC 6.3.2.9
   ATP + D-Glutamate + UDP-N-acetylmuramoyl-L-alanine -> ADP + H+ + Phosphate + UDP-N-acetylmuramoyl-L-alanyl-D-glutamate  (cytosol)
   Genes: WP_093239767.1

92. UDP-N-acetylmuramoyl-L-alanyl-D-glutamyl-meso-2,6-diaminopimelate synthetase, EC 6.3.2.13
   Meso-2,6-Diaminoheptanedioate + ATP + UDP-N-acetylmuramoyl-L-alanyl-D-glutamate -> ADP + H+ + Phosphate + UDP-N-acetylmuramoyl-L-alanyl-D-gamma-glutamyl-meso-2,6-diaminopimelate  (cytosol)
   Genes: WP_093239775.1

93. UTP-glucose-1-phosphate uridylyltransferase (irreversible), EC 2.7.7.9
   D-Glucose 1-phosphate + H+ + UTP -> Diphosphate + UDPglucose  (cytosol)
   Genes: WP_093238459.1

94. UDPglucose 6-dehydrogenase, EC 1.1.1.22
   H2O + 2 NAD+ + UDPglucose -> 3 H+ + 2 NADH + UDP-D-glucuronate  (cytosol)
   Genes: WP_093244298.1 or WP_093245290.1

95. Glutamine-fructose-6-phosphate transaminase, EC 2.6.1.16
   D-Fructose 6-phosphate + L-Glutamine -> D-Glucosamine 6-phosphate + L-Glutamate  (cytosol)
   Genes: WP_093238370.1

96. Phosphoglucosamine mutase, EC 5.4.2.10
   D-Glucosamine 1-phosphate <-> D-Glucosamine 6-phosphate  (cytosol)

97. Glutamate racemase, EC 5.1.1.3
   D-Glutamate <-> L-Glutamate  (cytosol)
   Genes: WP_093238763.1

98. Undecaprenyl-diphosphatase
   H2O + Undecaprenyl diphosphate -> H+ + Phosphate + Undecaprenyl phosphate  (cytosol)
   Genes: WP_093244569.1

99. Undecaprenyl phosphate 4-amino-4-deoxy L-arabinose synthase
   Undecaprenyl phosphate + Uridine 5''-diphospho-{beta}-4-deoxy-4-amino-L-arabinose -> Undecaprenyl phosphate-4-amino-4-deoxy-L-arabinose + UDP  (cytosol)
   Genes: WP_093242198.1

100. Undecaprenyl-diphosphatase (periplasm)
   H2O + Undecaprenyl diphosphate -> H+ + Phosphate + Undecaprenyl phosphate  (extracellular space)
   Genes: WP_093244569.1

101. GDP-mannose phyrophosphatase, EC 3.6.1.21
   GDP-D-mannose + H2O -> GMP + 2 H+ + D-Mannose 1-phosphate  (cytosol)

102. Mannose-1-phosphate guanylyltransferase (GDP), EC 2.7.7.22
   GDP + H+ + D-Mannose 1-phosphate -> GDP-D-mannose + Phosphate  (cytosol)
   Genes: WP_093238736.1

Subsystem: Cell Envelope Biosynthesis